MapMan bin: Enzyme classification > EC_3 hydrolases > EC_3.4 hydrolase acting on peptide bond (peptidase)
Species: Triticum turgidum
Database: MapMan bin assignment (PLAZA 5.0)
Identifier: 50.3.4
Parent bin: Enzyme classification > EC_3 hydrolases

Genes assigned to this bin (100):
TRITD1Av1G006070, TRITD1Av1G101600, TRITD1Av1G190490, TRITD1Av1G191870, TRITD1Av1G215570, TRITD1Bv1G007300, TRITD1Bv1G022580, TRITD1Bv1G103650, TRITD1Bv1G136540, TRITD1Bv1G179280, TRITD1Bv1G181570, TRITD1Bv1G207440, TRITD2Av1G012100, TRITD2Av1G012230, TRITD2Av1G012240, TRITD2Av1G244390, TRITD2Av1G246730, TRITD2Av1G246770, TRITD2Av1G246910, TRITD2Av1G267440, TRITD2Av1G282270, TRITD2Av1G285390, TRITD2Av1G289210, TRITD2Bv1G017930, TRITD2Bv1G201500,
TRITD2Bv1G205050, TRITD2Bv1G208580, TRITD2Bv1G231080, TRITD2Bv1G242190, TRITD2Bv1G249170, TRITD2Bv1G250110, TRITD2Bv1G251620, TRITD2Bv1G258360, TRITD3Av1G014650, TRITD3Av1G055790, TRITD3Av1G055800, TRITD3Av1G055900, TRITD3Av1G144690, TRITD3Av1G237730, TRITD3Av1G237770, TRITD3Av1G262470, TRITD3Av1G276940, TRITD3Bv1G022700, TRITD3Bv1G022990, TRITD3Bv1G060650, TRITD3Bv1G076180, TRITD3Bv1G129570, TRITD3Bv1G174570, TRITD3Bv1G227500, TRITD3Bv1G227510,
TRITD3Bv1G256970, TRITD4Av1G082770, TRITD4Av1G178500, TRITD4Av1G195040, TRITD4Av1G195060, TRITD4Av1G205130, TRITD4Av1G235620, TRITD4Av1G244920, TRITD4Bv1G000670, TRITD4Bv1G090330, TRITD4Bv1G171490, TRITD4Bv1G205580, TRITD4Bv1G205590, TRITD4Bv1G205610, TRITD4Bv1G205660, TRITD5Av1G009570, TRITD5Av1G124480, TRITD5Av1G184340, TRITD5Av1G195810, TRITD5Bv1G007760, TRITD5Bv1G102960, TRITD5Bv1G189170, TRITD6Av1G006390, TRITD6Av1G007580, TRITD6Av1G008580,
TRITD6Av1G029770, TRITD6Bv1G000290, TRITD6Bv1G009100, TRITD6Bv1G011400, TRITD6Bv1G011440, TRITD6Bv1G011670, TRITD6Bv1G011740, TRITD6Bv1G011780, TRITD6Bv1G014130, TRITD6Bv1G021710, TRITD6Bv1G042740, TRITD6Bv1G047750, TRITD6Bv1G202470, TRITD6Bv1G202500, TRITD6Bv1G202550, TRITD6Bv1G202940, TRITD7Av1G016820, TRITD7Av1G106560, TRITD7Av1G279410, TRITD7Bv1G052370, TRITD7Bv1G079680, TRITD7Bv1G085260, TRITD7Bv1G223360, TRITD7Bv1G232540, TRITD7Bv1G232630
